Organism: Zosterops borbonicus. Proteins placed by automatic annotation (unreviewed entries).

Sub-pathway: XMP from IMP
Step 1 of 1: IMP dehydrogenase (EC 1.1.1.205). Genes: HGM15179_012555 (A0A8K1GAF3), IMPDH (HGM15179_005220, A0A8K1LQ84)
  IMP + NAD(+) + H2O = XMP + NADH + H(+) [RHEA:11708]

Pathway: XMP biosynthesis via de novo pathway (purine metabolism) in Zosterops borbonicus.
